One subsystem of EMBL GEMs bacterium endosymbiont of Mortierella elongata FMR23 6, a genome-scale metabolic model of bacterium endosymbiont of Mortierella elongata FMR23 6: 13 reactions and 16 genes.
The model file names no subsystems; reactions are grouped by the subsystem or pathway that their identifiers have in BiGG, VMH, KEGG or MetaCyc, so a group may be only a fragment of its pathway.

reaction | equation | compartment | EC | gene rule | PMID
Enolase | D-Glycerate 2-phosphate <-> H2O + Phosphoenolpyruvate | cytosol | 4.2.1.11 | WP_045365186.1 | -
Pyruvate kinase | ADP + H+ + Phosphoenolpyruvate -> ATP + Pyruvate | cytosol | 2.7.1.40 | WP_045362998.1 | -
Pyruvate dehydrogenase | CoA + NAD+ + Pyruvate -> Acetyl-CoA + CO2 + NADH | cytosol | 2.3.1.12 | (WP_045362116.1 and WP_045362118.1 and WP_045362260.1) or (WP_045362116.1 and WP_045362118.1 and WP_081953451.1) | -
Phosphoenolpyruvate synthase | ATP + H2O + Pyruvate -> AMP + 2 H+ + Phosphoenolpyruvate + Phosphate | cytosol | 2.7.9.2 | WP_045362670.1 | -
Fructose-bisphosphate aldolase | D-Fructose 1,6-bisphosphate <-> Dihydroxyacetone phosphate + Glyceraldehyde 3-phosphate | cytosol | 4.1.2.13 | WP_051214040.1 | -
Triose-phosphate isomerase | Dihydroxyacetone phosphate <-> Glyceraldehyde 3-phosphate | cytosol | 5.3.1.1 | WP_034956874.1 | -
Fructose 6-phosphate aldolase | D-Fructose 6-phosphate <-> Dihydroxyacetone + Glyceraldehyde 3-phosphate | cytosol | 4.1.2 | WP_045362442.1 | -
Glyceraldehyde-3-phosphate dehydrogenase | Glyceraldehyde 3-phosphate + NAD+ + Phosphate <-> 3-Phospho-D-glyceroyl phosphate + H+ + NADH | cytosol | 1.2.1.59 | WP_045364564.1 | -
Phosphoglycerate kinase | 3-Phospho-D-glycerate + ATP <-> 3-Phospho-D-glyceroyl phosphate + ADP | cytosol | 2.7.2.3 | WP_045364634.1 | -
Fructose-bisphosphatase | D-Fructose 1,6-bisphosphate + H2O -> D-Fructose 6-phosphate + Phosphate | cytosol | 3.1.3.11 | WP_045362933.1 | -
Glucose 6 phosphate isomerase | Beta D glucose 6 phosphate <-> D-Fructose 6-phosphate | cytosol | 5.3.1.9 | WP_045362013.1 | -
Glucose-6-phosphate isomerase | D-Glucose 6-phosphate <-> D-Fructose 6-phosphate | cytosol | 5.3.1.9 | WP_045362013.1 | -
Phosphoglycerate mutase | D-Glycerate 2-phosphate <-> 3-Phospho-D-glycerate | cytosol | 5.4.2.12 | WP_026921090.1 or WP_045364300.1 | -

Subsystem: Glycolysis / Gluconeogenesis